Pyridoxine 5'-phosphate biosynthesis in Allobosea vaviloviae

Class: Cofactor biosynthesis. Proteins placed by automatic annotation (unreviewed entries).

Sub-pathway: pyridoxine 5'-phosphate from D-erythrose 4-phosphate
Step 4 of 5: 4-hydroxythreonine-4-phosphate dehydrogenase (EC 1.1.1.262). Genes: pdxA (AE618_05040, A0A0N1FKE8), pdxA (BHK69_20355, A0A1D7U527)
  4-(phosphooxy)-L-threonine + NAD(+) = 3-amino-2-oxopropyl phosphate + CO2 + NADH [RHEA:32275]
Step 5 of 5: pyridoxine 5'-phosphate synthase (EC 2.6.99.2). Genes: pdxJ (AE618_03660, A0A0N1N3N3), pdxJ (BHK69_16750, A0A1D7U3D3)
  3-amino-2-oxopropyl phosphate + 1-deoxy-D-xylulose 5-phosphate = pyridoxine 5'-phosphate + phosphate + 2 H2O + H(+) [RHEA:15265]
